One subsystem of EMBL GEMs Desulfonatronovibrio hydrogenovorans DSM 9292, a genome-scale metabolic model of Desulfonatronovibrio hydrogenovorans DSM 9292: 3 reactions and 2 genes.
The model file names no subsystems; reactions are grouped by the subsystem or pathway that their identifiers have in BiGG, VMH, KEGG or MetaCyc, so a group may be only a fragment of its pathway.

1. DCMP deaminase, EC 3.5.4.12
   DCMP + H+ + H2O ⇌ DUMP + Ammonium  (cytosol)
   Genes: WP_028575578.1

2. ITP:cytidine 5'-phosphotransferase, EC 2.7.1.48
   Cytidine + ITP → CMP + H+ + IDP  (cytosol)

3. Pyruvate kinase(5), EC 2.7.1.40
   H+ + IDP + Phosphoenolpyruvate → ITP + Pyruvate  (cytosol)
   Genes: WP_028574962.1

Subsystem: Pyrimidine metabolism